Fatty acid biosynthesis in Lelliottia amnigena
Subsystem of Lelliottia_amnigena_S3_bc3__testmultiplegenomes_RAST_fbamodel_SEED_model (TheMEMOLab/SalmonMicrobialGenomeAtlas_SMGA), a genome-scale metabolic model of Lelliottia amnigena. It holds 35 reactions and 15 genes.
The model file names no subsystems; reactions are grouped by the subsystem or pathway that their identifiers have in BiGG, VMH, KEGG or MetaCyc, so a group may be only a fragment of its pathway.

- (R)-3-Hydroxyoctanoyl-[acyl-carrier protein] ⇌ H2O + (2E)-Octenoyl-[acp] in the cytosol_0. (3R)-3-Hydroxybutanoyl-[acyl-carrier-protein] hydro-lyase (EC 2.3.1.85, 2.3.1.86, 4.2.1.58), encoded by Lelliottia_amnigena_S3_bc3__testmultiplegenomes.RAST.CDS.3345 or Lelliottia_amnigena_S3_bc3__testmultiplegenomes.RAST.CDS.4079.
- NADH + H+ + (2E)-Octenoyl-[acp] → NAD + Octanoyl-ACP in the cytosol_0. Octanoyl acyl carrier protein malonyl CoA C acyltransferasedecarboxylating oxoacyl and enoyl reducing (EC 1.3.1.9, 2.3.1.86), encoded by Lelliottia_amnigena_S3_bc3__testmultiplegenomes.RAST.CDS.249.
- Octanoyl-ACP + Malonyl-acyl-carrierprotein- → CO2 + 3-oxodecanoyl-acp + ACP in the cytosol_0. Octanoyl acyl carrier protein malonyl acyl carrier protein C acyltransferase decarboxylating (EC 2.3.1.179, 2.3.1.180, 2.3.1.41), encoded by Lelliottia_amnigena_S3_bc3__testmultiplegenomes.RAST.CDS.1077 or Lelliottia_amnigena_S3_bc3__testmultiplegenomes.RAST.CDS.4230.
- NADP + (R)-3-Hydroxydecanoyl-[acyl-carrier protein] ⇌ NADPH + H+ + 3-oxodecanoyl-acp in the cytosol_0. (3R)-3-Hydroxydecanoyl-[acyl-carrier-protein]:NADP+ oxidoreductase (EC 1.1.1.100, 2.3.1.85, 2.3.1.86), encoded by Lelliottia_amnigena_S3_bc3__testmultiplegenomes.RAST.CDS.4228.
- CoA + H+ + hexadecanoyl-acp ⇌ Palmitoyl-CoA + ACP in the cytosol_0. Acyl carrier protein acetyltransferase, encoded by Lelliottia_amnigena_S3_bc3__testmultiplegenomes.RAST.CDS.4227 or Lelliottia_amnigena_S3_bc3__testmultiplegenomes.RAST.CDS.2091.
- H+ + Malonyl-CoA + ACP ⇌ CoA + Malonyl-acyl-carrierprotein- in the cytosol_0. Malonyl CoA acyl carrier protein S malonyltransferase (EC 2.3.1.39, 2.3.1.85, 2.3.1.86), encoded by Lelliottia_amnigena_S3_bc3__testmultiplegenomes.RAST.CDS.4229 or (Lelliottia_amnigena_S3_bc3__testmultiplegenomes.RAST.CDS.2091 or Lelliottia_amnigena_S3_bc3__testmultiplegenomes.RAST.CDS.4227).
- Butyryl-ACP + Malonyl-acyl-carrierprotein- → CO2 + 3-Oxohexanoyl-[acp] + ACP in the cytosol_0. butyryl acyl carrier protein malonyl acyl carrier protein C acyltransferase decarboxylating (EC 2.3.1.179, 2.3.1.180, 2.3.1.41), encoded by Lelliottia_amnigena_S3_bc3__testmultiplegenomes.RAST.CDS.1077 or Lelliottia_amnigena_S3_bc3__testmultiplegenomes.RAST.CDS.4230.
- NADP + D-3-Hydroxyhexanoyl-[acp] ⇌ NADPH + 3-Oxohexanoyl-[acp] in the cytosol_0. (3R)-3-Hydroxyhexanoyl-[acyl-carrier-protein]:NADP+ oxidoreductase (EC 1.1.1.100, 2.3.1.85, 2.3.1.86), encoded by Lelliottia_amnigena_S3_bc3__testmultiplegenomes.RAST.CDS.4228.
- Acetyl-CoA + ACP ⇌ CoA + Acetyl-ACP in the cytosol_0. acetyl-CoA:[acyl-carrier-protein] S-acetyltransferase (EC 2.3.1.179, 2.3.1.180, 2.3.1.38), encoded by Lelliottia_amnigena_S3_bc3__testmultiplegenomes.RAST.CDS.4229.
- Malonyl-acyl-carrierprotein- + Acetyl-ACP → CO2 + Acetoacetyl-ACP + ACP in the cytosol_0. Acyl acyl carrier protein malonyl acyl carrier protein C acyltransferase decarboxylating (EC 2.3.1.179, 2.3.1.180, 2.3.1.41), encoded by Lelliottia_amnigena_S3_bc3__testmultiplegenomes.RAST.CDS.1077 or Lelliottia_amnigena_S3_bc3__testmultiplegenomes.RAST.CDS.4230.
- NADP + (R)-3-Hydroxybutanoyl-[acyl-carrier protein] ⇌ NADPH + Acetoacetyl-ACP in the cytosol_0. (3R)-3-Hydroxybutanoyl-[acyl-carrier protein]:NADP+ oxidoreductase (EC 1.1.1.100, 2.3.1.85, 2.3.1.86), encoded by Lelliottia_amnigena_S3_bc3__testmultiplegenomes.RAST.CDS.4228.
- H+ + Hexanoyl-ACP + Malonyl-acyl-carrierprotein- → CO2 + 3-oxooctanoyl-acp + ACP in the cytosol_0. hexanoyl acyl carrier protein malonyl acyl carrier protein C acyltransferase decarboxylating (EC 2.3.1.179, 2.3.1.180, 2.3.1.41), encoded by Lelliottia_amnigena_S3_bc3__testmultiplegenomes.RAST.CDS.1077 or Lelliottia_amnigena_S3_bc3__testmultiplegenomes.RAST.CDS.4230.
- NADP + (R)-3-Hydroxyoctanoyl-[acyl-carrier protein] ⇌ NADPH + H+ + 3-oxooctanoyl-acp in the cytosol_0. (3R)-3-Hydroxyoctanoyl-[acyl-carrier-protein]:NADP+ oxidoreductase (EC 1.1.1.100, 2.3.1.85, 2.3.1.86), encoded by Lelliottia_amnigena_S3_bc3__testmultiplegenomes.RAST.CDS.4228.
- Acetyl-CoA + Malonyl-acyl-carrierprotein- → CoA + CO2 + Acetoacetyl-ACP in the cytosol_0. FabH (EC 2.3.1.180), encoded by Lelliottia_amnigena_S3_bc3__testmultiplegenomes.RAST.CDS.4226.
- Decanoyl-ACP + Malonyl-acyl-carrierprotein- → CO2 + 3-oxododecanoyl-acp + ACP in the cytosol_0. Decanoyl acyl carrier protein malonyl acyl carrier protein C acyltransferase decarboxylating (EC 2.3.1.179, 2.3.1.180, 2.3.1.41), encoded by Lelliottia_amnigena_S3_bc3__testmultiplegenomes.RAST.CDS.1077 or Lelliottia_amnigena_S3_bc3__testmultiplegenomes.RAST.CDS.4230.
- NADP + D-3-Hydroxydodecanoyl-[acp] ⇌ NADPH + 3-oxododecanoyl-acp in the cytosol_0. (3R)-3-Hydroxydodecanoyl-[acyl-carrier-protein]:NADP+ oxidoreductase (EC 1.1.1.100, 2.3.1.85, 2.3.1.86), encoded by Lelliottia_amnigena_S3_bc3__testmultiplegenomes.RAST.CDS.4228.
- Dodecanoyl-ACP + Malonyl-acyl-carrierprotein- → CO2 + 3-oxotetradecanoyl-acp + ACP in the cytosol_0. dodecanoyl acyl carrier protein malonyl acyl carrier protein C acyltransferase decarboxylating (EC 2.3.1.179, 2.3.1.180, 2.3.1.41), encoded by Lelliottia_amnigena_S3_bc3__testmultiplegenomes.RAST.CDS.1077 or Lelliottia_amnigena_S3_bc3__testmultiplegenomes.RAST.CDS.4230.
- NADP + HMA ⇌ NADPH + 3-oxotetradecanoyl-acp in the cytosol_0. 3R 3 Hydroxytetradecanoyl acyl carrier protein NADP plus oxidoreductase (EC 1.1.1.100, 2.3.1.85, 2.3.1.86), encoded by Lelliottia_amnigena_S3_bc3__testmultiplegenomes.RAST.CDS.4228.
- Myristoyl-ACP + Malonyl-acyl-carrierprotein- → CO2 + 3-oxohexadecanoyl-acp + ACP in the cytosol_0. Tetradecanoyl acyl carrier protein malonyl acyl carrier protein C acyltransferase decarboxylating (EC 2.3.1.179, 2.3.1.180, 2.3.1.41), encoded by Lelliottia_amnigena_S3_bc3__testmultiplegenomes.RAST.CDS.1077 or Lelliottia_amnigena_S3_bc3__testmultiplegenomes.RAST.CDS.4230.
- NADP + R-3-hydroxypalmitoyl-acyl-carrierprotein- ⇌ NADPH + 3-oxohexadecanoyl-acp in the cytosol_0. (3R)-3-Hydroxypalmitoyl-[acyl-carrier-protein]:NADP+ oxidoreductase (EC 1.1.1.100, 2.3.1.85, 2.3.1.86), encoded by Lelliottia_amnigena_S3_bc3__testmultiplegenomes.RAST.CDS.4228.
- (R)-3-Hydroxybutanoyl-[acyl-carrier protein] ⇌ H2O + But-2-enoyl-[acyl-carrier protein] in the cytosol_0. (3R)-3-Hydroxybutanoyl-[acyl-carrier-protein] hydro-lyase (EC 4.2.1.58), encoded by Lelliottia_amnigena_S3_bc3__testmultiplegenomes.RAST.CDS.3345 or Lelliottia_amnigena_S3_bc3__testmultiplegenomes.RAST.CDS.4079.
- NADH + 2 H+ + But-2-enoyl-[acyl-carrier protein] → NAD + Butyryl-ACP in the cytosol_0. Butyryl acyl carrier protein malonyl CoA C acyltransferasedecarboxylating oxoacyl and enoyl reducing (EC 1.3.1.9, 2.3.1.86), encoded by Lelliottia_amnigena_S3_bc3__testmultiplegenomes.RAST.CDS.249.
- HMA ⇌ H2O + (2E)-Tetradecenoyl-[acp] in the cytosol_0. (3R)-3-Hydroxypalmitoyl-[acyl-carrier-protein] hydro-lyase (EC 2.3.1.85, 2.3.1.86, 4.2.1.59), encoded by Lelliottia_amnigena_S3_bc3__testmultiplegenomes.RAST.CDS.4079.
- NADH + 2 H+ + (2E)-Tetradecenoyl-[acp] → NAD + Myristoyl-ACP in the cytosol_0. Tetradecanoyl acyl carrier protein malonyl CoA C acyltransferasedecarboxylating oxoacyl and enoyl reducing (EC 1.3.1.9, 2.3.1.86), encoded by Lelliottia_amnigena_S3_bc3__testmultiplegenomes.RAST.CDS.249.
- D-3-Hydroxyhexanoyl-[acp] ⇌ H2O + (2E)-Hexenoyl-[acp] in the cytosol_0. (3R)-3-Hydroxybutanoyl-[acyl-carrier-protein] hydro-lyase (EC 2.3.1.85, 2.3.1.86, 4.2.1.58), encoded by Lelliottia_amnigena_S3_bc3__testmultiplegenomes.RAST.CDS.3345 or Lelliottia_amnigena_S3_bc3__testmultiplegenomes.RAST.CDS.4079.
- NADH + H+ + (2E)-Hexenoyl-[acp] → NAD + Hexanoyl-ACP in the cytosol_0. Hexanoyl acyl carrier protein malonyl CoA C acyltransferasedecarboxylating oxoacyl and enoyl reducing (EC 1.3.1.9, 2.3.1.86), encoded by Lelliottia_amnigena_S3_bc3__testmultiplegenomes.RAST.CDS.249.
- ATP + CoA + Palmitate → PPi + AMP + H+ + Palmitoyl-CoA in the cytosol_0. Palmitate:CoA ligase (AMP-forming) (EC 6.2.1.3), encoded by Lelliottia_amnigena_S3_bc3__testmultiplegenomes.RAST.CDS.466 or Lelliottia_amnigena_S3_bc3__testmultiplegenomes.RAST.CDS.4524 or Lelliottia_amnigena_S3_bc3__testmultiplegenomes.RAST.CDS.465.
- D-3-Hydroxydodecanoyl-[acp] ⇌ H2O + (2E)-Dodecenoyl-[acp] in the cytosol_0. (3R)-3-Hydroxybutanoyl-[acyl-carrier-protein] hydro-lyase (EC 2.3.1.85, 2.3.1.86, 4.2.1.58), encoded by Lelliottia_amnigena_S3_bc3__testmultiplegenomes.RAST.CDS.3345 or Lelliottia_amnigena_S3_bc3__testmultiplegenomes.RAST.CDS.4079.
- NADH + 2 H+ + (2E)-Dodecenoyl-[acp] → NAD + Dodecanoyl-ACP in the cytosol_0. Dodecanoyl acyl carrier protein malonyl CoA C acyltransferasedecarboxylating oxoacyl and enoyl reducing (EC 1.3.1.9, 2.3.1.86), encoded by Lelliottia_amnigena_S3_bc3__testmultiplegenomes.RAST.CDS.249.
- ATP + Acetyl-CoA + H2CO3 → ADP + Phosphate + H+ + Malonyl-CoA in the cytosol_0. Acetyl-CoA:carbon-dioxide ligase (ADP-forming) (EC 6.4.1.2), encoded by Lelliottia_amnigena_S3_bc3__testmultiplegenomes.RAST.CDS.3352 or Lelliottia_amnigena_S3_bc3__testmultiplegenomes.RAST.CDS.1070.
- R-3-hydroxypalmitoyl-acyl-carrierprotein- ⇌ H2O + (2E)-Hexadecenoyl-[acp] in the cytosol_0. (3R)-3-Hydroxypalmitoyl-[acyl-carrier-protein] hydro-lyase (EC 2.3.1.85, 2.3.1.86, 4.2.1.61), encoded by Lelliottia_amnigena_S3_bc3__testmultiplegenomes.RAST.CDS.3345 or Lelliottia_amnigena_S3_bc3__testmultiplegenomes.RAST.CDS.4079.
- NADH + H+ + (2E)-Hexadecenoyl-[acp] → NAD + hexadecanoyl-acp in the cytosol_0. Hexadecanoyl acyl carrier protein malonyl CoA C acyltransferasedecarboxylating oxoacyl and enoyl reducing (EC 1.3.1.9, 2.3.1.86), encoded by Lelliottia_amnigena_S3_bc3__testmultiplegenomes.RAST.CDS.249.
- (R)-3-Hydroxydecanoyl-[acyl-carrier protein] ⇌ H2O + H+ + (2E)-Decenoyl-[acp] in the cytosol_0. (3R)-3-Hydroxybutanoyl-[acyl-carrier-protein] hydro-lyase (EC 2.3.1.85, 2.3.1.86, 4.2.1.58), encoded by Lelliottia_amnigena_S3_bc3__testmultiplegenomes.RAST.CDS.4079.
- NADH + 2 H+ + (2E)-Decenoyl-[acp] → NAD + Decanoyl-ACP in the cytosol_0. Decanoyl acyl carrier protein malonyl CoA C acyltransferasedecarboxylating oxoacyl and enoyl reducing (EC 1.3.1.9, 2.3.1.86), encoded by Lelliottia_amnigena_S3_bc3__testmultiplegenomes.RAST.CDS.249.
- (2E)-Decenoyl-[acp] ⇌ cis-3-Decenoyl-[acyl-carrier protein] in the cytosol_0. decenoyl-[acyl-carrier-protein] delta2-trans-delta3-cis-isomerase (EC 5.3.3.14), encoded by Lelliottia_amnigena_S3_bc3__testmultiplegenomes.RAST.CDS.4079 or Lelliottia_amnigena_S3_bc3__testmultiplegenomes.RAST.CDS.4079.